TRAPPC3L: predicted functional interactions
Reactome functional interaction network. Organism: Homo sapiens.

- TRAPPC3L has a predicted functional interaction (classifier score) with RAB41 (0.92), TRAPPC1 (0.95), TRAPPC10 (0.92), TRAPPC11 (0.96), TRAPPC12 (0.93), TRAPPC2 (0.95), TRAPPC2L (0.95), TRAPPC4 (0.98), TRAPPC5 (0.98), TRAPPC6A (0.99), TRAPPC6B (0.99), TRAPPC9 (0.92).